Solute transport > porins > outer membrane porin (OEP23)
Olea europaea, MapMan bin assignment (PLAZA 5.0)

Identifier: 24.4.3
Parent bin: Solute transport > porins

Genes assigned to this bin (1):
- Oeu008100.1
